1,6-anhydro-N-acetylmuramate degradation in Tianweitania populi

Class: Amino-sugar metabolism. Proteins placed by automatic annotation (unreviewed entries).

Member: anhydro-N-acetylmuramic acid kinase (EC 2.7.1.170). Genes: anmK (GCM10016234_08110, A0A8J3DP27)
  1,6-anhydro-N-acetyl-beta-muramate + ATP + H2O = N-acetyl-D-muramate 6-phosphate + ADP + H(+) [RHEA:24952]
